Hexose metabolism in Devosia chinhatensis

Class: Carbohydrate metabolism. Proteins placed by automatic annotation (unreviewed entries).

Member: aldose 1-epimerase (EC 5.1.3.3). Genes: VE26_14590 (A0A0F5FI23)
  alpha-D-glucose = beta-D-glucose [RHEA:10264]
